Lipid metabolism > fatty acid biosynthesis > acetyl-CoA generation
Digitaria exilis, MapMan bin assignment (PLAZA 5.0)

Identifier: 5.1.2
Parent bin: Lipid metabolism > fatty acid biosynthesis
Child terms with annotated genes: Lipid metabolism > fatty acid biosynthesis > acetyl-CoA generation > plastidial pyruvate kinase (9); Lipid metabolism > fatty acid biosynthesis > acetyl-CoA generation > plastidial pyruvate dehydrogenase complex (11); Lipid metabolism > fatty acid biosynthesis > acetyl-CoA generation > plastidial acetyl-CoA synthetase (4); Lipid metabolism > fatty acid biosynthesis > acetyl-CoA generation > malonyl-CoA decarboxylase (2)

Lipid metabolism > fatty acid biosynthesis > acetyl-CoA generation > plastidial pyruvate kinase (9):
- Dexi2A01G0004980
- Dexi2B01G0004430
- Dexi5B01G0022460
- Dexi9A01G0005260
- Dexi9A01G0013790
- Dexi9B01G0005050
- Dexi9B01G0014840
- DexiUA01G0013610
- DexiUA01G0015830

Lipid metabolism > fatty acid biosynthesis > acetyl-CoA generation > plastidial pyruvate dehydrogenase complex (11):
- Dexi5B01G0015350
- Dexi3A01G0012220
- Dexi2A01G0017220
- Dexi3A01G0004820
- Dexi3B01G0004890
- Dexi6A01G0014210
- Dexi5A01G0015210
- Dexi9B01G0002330
- Dexi9A01G0002580
- Dexi2B01G0016160
- Dexi6B01G0012510

Lipid metabolism > fatty acid biosynthesis > acetyl-CoA generation > plastidial acetyl-CoA synthetase (4):
Dexi1A01G0015500 Dexi1B01G0014540 Dexi7A01G0005560 Dexi7B01G0006480

Lipid metabolism > fatty acid biosynthesis > acetyl-CoA generation > malonyl-CoA decarboxylase (2):
- Dexi2A01G0016810
- Dexi2B01G0015780
